Pathway: Ascorbate and aldarate metabolism - Apis dorsata (giant honeybee)
KEGG pathway adr00053
Organism: Apis dorsata (giant honeybee) (Eukaryotes > Animals > Insects > Hymenoptera)
Projected from a reference pathway through KEGG orthologs, so not all of it need apply to this organism.
Only part of this genome's gene assignments is listed here.
Class: Metabolism > Carbohydrate metabolism

[Ascorbate biosynthesis, animals, glucose-1P => ascorbate (module M00129, partly present)]
(1) D-Glucose 1-phosphate => UDP-glucose. UTP + D-Glucose 1-phosphate <=> Diphosphate + UDP-glucose (R00289, EC 2.7.7.9). Catalysed by UTP--glucose-1-phosphate uridylyltransferase: UGP (102677144).
(2) UDP-glucose => UDP-glucuronate. UDP-glucose + H2O + 2 NAD+ <=> UDP-glucuronate + 2 NADH + 2 H+ (R00286, EC 1.1.1.22). Catalysed by UDPglucose 6-dehydrogenase: sgl (102679497).
(3) UDP-glucuronate <=> beta-D-Glucuronoside. UDP-glucuronate + ROH <=> UDP + beta-D-Glucuronoside (R01383, EC 2.4.1.17). Catalysed by glucuronosyltransferase: 102672741, 102676530.
(4) beta-D-Glucuronoside => D-Glucuronate. H2O + beta-D-Glucuronoside <=> D-Glucuronate + Alcohol (R01478, EC 3.2.1.31). Catalysed by beta-glucuronidase: 102678553.
(5) D-Glucuronate <=> L-Gulonate. L-Gulonate + NADP+ <=> D-Glucuronate + NADPH + H+ (R01481, EC 1.1.1.2). Catalysed by alcohol dehydrogenase (NADP+): 102672508, 102675739.
(6) L-Gulonate <=> L-Gulono-1,4-lactone. Reaction R02933.
(7) L-Gulono-1,4-lactone => Ascorbate. Reaction R03184 then R00647 or R10053.

[Further reactions]
  myo-Inositol => D-Glucuronate. myo-Inositol + Oxygen <=> D-Glucuronate + H2O (R01184, EC 1.13.99.1). Catalysed by inositol oxygenase: Miox (102675576).
  UDP-glucuronate => D-Glucuronate. UDP-glucuronate + H2O <=> UDP + D-Glucuronate (R08615, EC 2.4.1.17). Catalysed by glucuronosyltransferase: 102672741, 102676530.
  D-Glucuronolactone <=> D-Glucarate. D-Glucuronolactone + NAD+ + 2 H2O <=> D-Glucarate + NADH + H+ (R02957, EC 1.2.1.3). Catalysed by aldehyde dehydrogenase (NAD+): 102671474, Aldh (102679706); aldehyde dehydrogenase family 7 member A1: Aldh7A1 (102671172).
  2,5-Dioxopentanoate <=> 2-Oxoglutarate. 2,5-Dioxopentanoate + NADP+ + H2O <=> 2-Oxoglutarate + NADPH + H+ (R00264, EC 1.2.1.3). Catalysed by aldehyde dehydrogenase (NAD+): 102671474, Aldh.
